A KEGG organism pathway
Organism: Pararhodospirillum photometricum (Prokaryotes > Bacteria > Alphaproteobacteria > Pararhodospirillum)
Genes are placed on KEGG's reference pathway by orthology. The organism may not use every step.
Only part of this genome's gene assignments is listed here.

[Reaction sequence 1]
(1) L-Serine + L-Homocysteine => L-Cystathionine. L-Serine + L-Homocysteine <=> L-Cystathionine + H2O (R01290, EC 4.2.1.22). Catalysed by cystathionine beta-synthase: RSPPHO_02829.
(2) L-Cystathionine => L-Cysteine. L-Cystathionine + H2O <=> L-Cysteine + Ammonia + 2-Oxobutanoate (R01001, EC 4.4.1.1). Catalysed by cystathionine gamma-lyase: RSPPHO_02828.

[Reaction sequence 2 (genes listed for only part of it)]
(1) L-Methionine => S-Adenosyl-L-methionine. Orthophosphate + Diphosphate + S-Adenosyl-L-methionine <=> ATP + L-Methionine + H2O (R00177, EC 2.5.1.6). Catalysed by S-adenosylmethionine synthetase: metK2 (RSPPHO_00187).
(2) S-Adenosyl-L-methionine => S-Adenosyl-L-homocysteine. Reaction R04858.
(3) S-Adenosyl-L-homocysteine => L-Homocysteine. S-Adenosyl-L-homocysteine + H2O <=> Adenosine + L-Homocysteine (R00192, EC 3.13.2.1). Catalysed by adenosylhomocysteinase: RSPPHO_02739.
(4) L-Serine + L-Homocysteine => L-Cystathionine. Reaction R01290 (RSPPHO_02829), as in step 1 of reaction sequence 1.

[Reaction sequence 3 (genes listed for only part of it)]
(1) Tetrahydrofolate <=> 5,10-Methylenetetrahydrofolate. 5,10-Methylenetetrahydrofolate + Glycine + H2O <=> Tetrahydrofolate + L-Serine (R00945, EC 2.1.2.1). Catalysed by glycine hydroxymethyltransferase: glyA2 (RSPPHO_02038).
(2) 5,10-Methylenetetrahydrofolate <=> 5,10-Methenyltetrahydrofolate. 5,10-Methylenetetrahydrofolate + NADP+ <=> 5,10-Methenyltetrahydrofolate + NADPH (R01220, EC 1.5.1.5). Catalysed by methylenetetrahydrofolate dehydrogenase (NADP+) / methenyltetrahydrofolate cyclohydrolase: folD (RSPPHO_00098).
(3) 5,10-Methenyltetrahydrofolate <=> 10-Formyltetrahydrofolate. 5,10-Methenyltetrahydrofolate + H2O <=> 10-Formyltetrahydrofolate + H+ (R01655, EC 3.5.4.9). Catalysed by methylenetetrahydrofolate dehydrogenase (NADP+) / methenyltetrahydrofolate cyclohydrolase: folD.
(4) 10-Formyltetrahydrofolate <=> Tetrahydrofolate. Reaction R00943.

[Further reactions]
- 5-Methyltetrahydrofolate <=> Tetrahydrofolate. 5-Methyltetrahydrofolate + L-Homocysteine <=> Tetrahydrofolate + L-Methionine (R00946, EC 2.1.1.13). Catalysed by 5-methyltetrahydrofolate--homocysteine methyltransferase: RSPPHO_00256.
- Tetrahydrofolate <=> 5,10-Methylenetetrahydrofolate. [Protein]-S8-aminomethyldihydrolipoyllysine + Tetrahydrofolate <=> Dihydrolipoylprotein + 5,10-Methylenetetrahydrofolate + Ammonia (R04125, EC 2.1.2.10). Catalysed by glycine cleavage system T protein (aminomethyltransferase): RSPPHO_02418.
- 5,10-Methylenetetrahydrofolate <=> Tetrahydrofolate. 5,10-Methylenetetrahydrofolate + dUMP + NADPH + H+ <=> Tetrahydrofolate + dTMP + NADP+ (R06613, EC 2.1.1.148). Catalysed by thymidylate synthase (FAD): RSPPHO_01621.
- 5,10-Methylenetetrahydrofolate => 5-Methyltetrahydrofolate. 5-Methyltetrahydrofolate + NAD+ <=> 5,10-Methylenetetrahydrofolate + NADH + H+ (R07168, EC 1.5.1.54). Catalysed by methylenetetrahydrofolate reductase (NADH): metF (RSPPHO_00255).
- 5,10-Methenyltetrahydrofolate => Folinic acid. Folinic acid <=> 5,10-Methenyltetrahydrofolate + H2O (R02300, EC 2.1.2.10). Catalysed by glycine cleavage system T protein (aminomethyltransferase): RSPPHO_02418.
- Folinic acid => 5,10-Methenyltetrahydrofolate. ATP + Folinic acid + H+ <=> ADP + Orthophosphate + 5,10-Methenyltetrahydrofolate (R02301, EC 6.3.3.2). Catalysed by 5-formyltetrahydrofolate cyclo-ligase: RSPPHO_00971.
- 10-Formyltetrahydrofolate => Tetrahydrofolate. 10-Formyltetrahydrofolate + H2O <=> Formate + Tetrahydrofolate (R00944, EC 3.5.1.10). Catalysed by formyltetrahydrofolate deformylase: RSPPHO_00097, RSPPHO_02175.
- 10-Formyltetrahydrofolate <=> Tetrahydrofolate. 10-Formyltetrahydrofolate + 1-(5'-Phosphoribosyl)-5-amino-4-imidazolecarboxamide <=> Tetrahydrofolate + 1-(5'-Phosphoribosyl)-5-formamido-4-imidazolecarboxamide (R04560, EC 2.1.2.3). Catalysed by phosphoribosylaminoimidazolecarboxamide formyltransferase / IMP cyclohydrolase: purH (RSPPHO_01055).

[Other genes on the map]
- gcvPA (RSPPHO_02416): Probable glycine dehydrogenase [decarboxylating] subunit 1 [K00282; EC 1.4.4.2]
- RSPPHO_02415: Glycine dehydrogenase (Decarboxylating) beta subunit [K00283; EC 1.4.4.2]
- RSPPHO_02123: Dihydrolipoamide dehydrogenase [K00382; EC 1.8.1.4]
- RSPPHO_02150: Dihydrolipoyl dehydrogenase [K00382; EC 1.8.1.4]
- gcvH (RSPPHO_02417): Glycine cleavage system H protein [K02437]

Name of this pathway: One carbon pool by folate - Pararhodospirillum photometricum
KEGG pathway rpm00670
Class: Metabolism > Metabolism of cofactors and vitamins

[Modules complete in this genome]
- Cysteine biosynthesis, homocysteine + serine => cysteine (M00338)
- Glycine cleavage system (M00621)
